A KEGG organism pathway
Organism: Geomonas subterranea (Prokaryotes > Bacteria > Thermodesulfobacteriota > Geomonas)
The steps and any description are KEGG's general ones. This genome's genes are matched to them by orthology.

[Reaction sequence 1]
1) UMP <=> UDP. ATP + UMP <=> ADP + UDP (R00158, EC 2.7.4.22). Catalysed by uridylate kinase: pyrH (KP001_08420).
2) UDP <=> UTP. ATP + UDP <=> ADP + UTP (R00156, EC 2.7.4.6). Catalysed by nucleoside-diphosphate kinase: ndk (KP001_03285).
3) UTP => CTP. ATP + UTP + Ammonia <=> ADP + Orthophosphate + CTP (R00571, EC 6.3.4.2). Catalysed by CTP synthase: KP001_02975. Alternatively: ATP + UTP + L-Glutamine + H2O <=> ADP + Orthophosphate + CTP + L-Glutamate (R00573, EC 6.3.4.2). Catalysed by CTP synthase: KP001_02975.
4) CTP <=> CDP. ATP + CDP <=> ADP + CTP (R00570, EC 2.7.4.6). Catalysed by nucleoside-diphosphate kinase: ndk.

[Reaction sequence 2]
1) L-Glutamine => Carbamoyl phosphate. 2 ATP + L-Glutamine + HCO3- + H2O <=> 2 ADP + Orthophosphate + L-Glutamate + Carbamoyl phosphate (R00575, EC 6.3.5.5). Catalysed by carbamoyl-phosphate synthase large subunit: carB (KP001_04040); carbamoyl-phosphate synthase small subunit: carA (KP001_04030).
2) Carbamoyl phosphate => N-Carbamoyl-L-aspartate. Carbamoyl phosphate + L-Aspartate <=> Orthophosphate + N-Carbamoyl-L-aspartate (R01397, EC 2.1.3.2). Catalysed by aspartate carbamoyltransferase catalytic subunit: KP001_04020.
3) N-Carbamoyl-L-aspartate <=> (S)-Dihydroorotate. (S)-Dihydroorotate + H2O <=> N-Carbamoyl-L-aspartate (R01993, EC 3.5.2.3). Catalysed by dihydroorotase: KP001_04025.
4) (S)-Dihydroorotate <=> Orotate. (S)-Dihydroorotate + NAD+ <=> Orotate + H+ + NADH (R01869, EC 1.3.1.14). Catalysed by dihydroorotate dehydrogenase electron transfer subunit: KP001_04260; dihydroorotate dehydrogenase (NAD+) catalytic subunit: KP001_04265.
5) Orotate + 5-Phospho-alpha-D-ribose 1-diphosphate <=> Orotidine 5'-phosphate. Orotidine 5'-phosphate + Diphosphate <=> Orotate + 5-Phospho-alpha-D-ribose 1-diphosphate (R01870, EC 2.4.2.10). Catalysed by orotate phosphoribosyltransferase: pyrE (KP001_04610).
6) Orotidine 5'-phosphate => UMP. Orotidine 5'-phosphate <=> UMP + CO2 (R00965, EC 4.1.1.23). Catalysed by orotidine-5'-phosphate decarboxylase: pyrF (KP001_09250).

[Reaction sequence 3]
1) UDP => dUDP. dUDP + Thioredoxin disulfide + H2O <=> Thioredoxin + UDP (R02018, EC 1.17.4.1). Catalysed by ribonucleoside-diphosphate reductase alpha chain: KP001_00195.
2) dUDP <=> dUTP. ATP + dUDP <=> ADP + dUTP (R02331, EC 2.7.4.6). Catalysed by nucleoside-diphosphate kinase: ndk.
3) dUTP => dUMP. dUTP + H2O <=> dUMP + Diphosphate (R02100, EC 3.6.1.23). Catalysed by dUTP diphosphatase: dut (KP001_00975).
4) dUMP => dTMP. 5,10-Methylenetetrahydrofolate + dUMP + NADPH + H+ <=> Tetrahydrofolate + dTMP + NADP+ (R06613, EC 2.1.1.148). Catalysed by thymidylate synthase (FAD): thyX (KP001_18530).
5) dTMP => dTDP. ATP + dTMP <=> ADP + dTDP (R02094, EC 2.7.4.9). Catalysed by dTMP kinase: tmk (KP001_10930).
6) dTDP <=> dTTP. ATP + dTDP <=> ADP + dTTP (R02093, EC 2.7.4.6). Catalysed by nucleoside-diphosphate kinase: ndk.

[Reaction sequence 4]
1) ADP => dADP. dADP + Thioredoxin disulfide + H2O <=> Thioredoxin + ADP (R02017, EC 1.17.4.1). Catalysed by ribonucleoside-diphosphate reductase alpha chain: KP001_00195.
2) dADP => dATP. ATP + dADP <=> ADP + dATP (R01137, EC 2.7.4.6). Catalysed by nucleoside-diphosphate kinase: ndk.
3) New starting compound: GDP => dGDP. dGDP + Thioredoxin disulfide + H2O <=> GDP + Thioredoxin (R02019, EC 1.17.4.1). Catalysed by ribonucleoside-diphosphate reductase alpha chain: KP001_00195.
4) dGDP => dGTP. ATP + dGDP <=> ADP + dGTP (R01857, EC 2.7.4.6). Catalysed by nucleoside-diphosphate kinase: ndk.
5) New starting compound: CDP => dCDP. dCDP + Thioredoxin disulfide + H2O <=> Thioredoxin + CDP (R02024, EC 1.17.4.1). Catalysed by ribonucleoside-diphosphate reductase alpha chain: KP001_00195.
6) dCDP <=> dCTP. ATP + dCDP <=> ADP + dCTP (R02326, EC 2.7.4.6). Catalysed by nucleoside-diphosphate kinase: ndk.
7) New starting compound: UDP => dUDP. Reaction R02018 (KP001_00195), as in step 1 of reaction sequence 3.
8) dUDP <=> dUTP. Reaction R02331 (ndk), as in step 2 of reaction sequence 3.

[Further reactions]
* Uracil => UMP. UMP + Diphosphate <=> Uracil + 5-Phospho-alpha-D-ribose 1-diphosphate (R00966, EC 2.4.2.9). Catalysed by uracil phosphoribosyltransferase: upp (KP001_13960); pyrimidine operon attenuation protein / uracil phosphoribosyltransferase: pyrR (KP001_04015), pyrR (KP001_09025).
* UMP => Uridine. UMP + H2O <=> Uridine + Orthophosphate (R00963, EC 3.1.3.5). Catalysed by 5'/3'-nucleotidase: surE (KP001_07915).
* Uridine <=> Uracil. Uridine + Orthophosphate <=> Uracil + alpha-D-Ribose 1-phosphate (R01876, EC 2.4.2.2). Catalysed by purine/pyrimidine-nucleoside phosphorylase: KP001_10215.
* dUMP => dUDP. ATP + dUMP <=> ADP + dUDP (R02098, EC 2.7.4.9). Catalysed by dTMP kinase: tmk.
* dUMP => Deoxyuridine. dUMP + H2O <=> Deoxyuridine + Orthophosphate (R02102, EC 3.1.3.5). Catalysed by 5'/3'-nucleotidase: surE.
* dTMP => Thymidine. dTMP + H2O <=> Thymidine + Orthophosphate (R01569, EC 3.1.3.5). Catalysed by 5'/3'-nucleotidase: surE.
* Thymidine <=> Thymine + 2-Deoxy-D-ribose 1-phosphate. Thymidine + Orthophosphate <=> Thymine + 2-Deoxy-D-ribose 1-phosphate (R01570, EC 2.4.2.2). Catalysed by purine/pyrimidine-nucleoside phosphorylase: KP001_10215.
* dTTP => dTMP. dTTP + H2O <=> dTMP + Diphosphate (R11323, EC 3.6.1.9, 3.6.1.-). Catalysed by nucleoside triphosphate diphosphatase: mazG (KP001_11565); nucleoside triphosphate pyrophosphatase: KP001_08190.
* UTP => UMP. UTP + H2O <=> UMP + Diphosphate (R00662, EC 3.6.1.9, 3.6.1.-). Catalysed by nucleoside triphosphate diphosphatase: mazG; nucleoside triphosphate pyrophosphatase: KP001_08190; UTP pyrophosphatase: KP001_20115.
* CTP => CMP. CTP + H2O <=> CMP + Diphosphate (R00515, EC 3.6.1.9, 3.6.1.-). Catalysed by nucleoside triphosphate diphosphatase: mazG; nucleoside triphosphate pyrophosphatase: KP001_08190.
* Cytosine <=> Cytidine. Cytidine + Orthophosphate <=> Cytosine + alpha-D-Ribose 1-phosphate (R02296, EC 2.4.2.2). Catalysed by purine/pyrimidine-nucleoside phosphorylase: KP001_10215.
* CMP => Cytidine. CMP + H2O <=> Cytidine + Orthophosphate (R00511, EC 3.1.3.5). Catalysed by 5'/3'-nucleotidase: surE.
* CMP <=> CDP. ATP + CMP <=> ADP + CDP (R00512, EC 2.7.4.25). Catalysed by CMP/dCMP kinase: cmk (KP001_11170).
* dCMP => dUMP. dCMP + H2O <=> dUMP + Ammonia (R01663, EC 3.5.4.12). Catalysed by dCMP deaminase: KP001_10055.
* dCMP => Deoxycytidine. dCMP + H2O <=> Deoxycytidine + Orthophosphate (R01664, EC 3.1.3.5). Catalysed by 5'/3'-nucleotidase: surE.
* dCMP <=> dCDP. ATP + dCMP <=> ADP + dCDP (R01665, EC 2.7.4.25). Catalysed by CMP/dCMP kinase: cmk.
* 2'-Deoxy-5-hydroxymethylcytidine-5'-diphosphate => 2'-Deoxy-5-hydroxymethylcytidine-5'-triphosphate. 2'-Deoxy-5-hydroxymethylcytidine-5'-diphosphate + ATP <=> 2'-Deoxy-5-hydroxymethylcytidine-5'-triphosphate + ADP (R00139, EC 2.7.4.6). Catalysed by nucleoside-diphosphate kinase: ndk.
* dCTP => dUTP. dCTP + H2O <=> dUTP + Ammonia (R02325, EC 3.5.4.13). Catalysed by dCTP deaminase: dcd (KP001_15540).
* 2',3'-Cyclic UMP => 3'-UMP. 2',3'-Cyclic UMP + H2O <=> 3'-UMP (R03538, EC 3.1.4.16). Catalysed by 2',3'-cyclic-nucleotide 2'-phosphodiesterase: KP001_20835.
* 3'-UMP => Uridine. 3'-UMP + H2O <=> Uridine + Orthophosphate (R01877, EC 3.1.3.6). Catalysed by 5'/3'-nucleotidase: surE.
* 2',3'-Cyclic CMP => 3'-CMP. 2',3'-Cyclic CMP + H2O <=> 3'-CMP (R03929, EC 3.1.4.16). Catalysed by 2',3'-cyclic-nucleotide 2'-phosphodiesterase: KP001_20835.
* 3'-CMP => Cytidine. 3'-CMP + H2O <=> Cytidine + Orthophosphate (R02370, EC 3.1.3.6). Catalysed by 5'/3'-nucleotidase: surE.

Name of this pathway: Pyrimidine metabolism - Geomonas subterranea
KEGG pathway gsub00240
Class: Metabolism > Nucleotide metabolism

[Modules complete in this genome]
* Pyrimidine ribonucleotide biosynthesis, UMP => UDP/UTP,CDP/CTP (M00052)
